AGORA2 Clostridium aerotolerans DSM 5434: Fatty acid synthesis
Organism: Clostridium aerotolerans DSM 5434
119 reactions and 21 genes.

1. 2-methylpropionyl-ACPmalonyl-[acyl-carrier-protein] C-acyltransferase (decarboxylating), EC 2.3.1.41
   2-methylpropionyl-ACP,isobutyryl-ACP + H+ + Malonyl-[acyl-carrier protein] -> 4-methyl-3-oxo-pentanoyl-ACP + acyl carrier protein + CO2  (cytosol)
   Genes: (T546_RS0110345 or T546_RS0116435) and (T546_RS0110205 or T546_RS0110420 or T546_RS0116460 or T546_RS0110745 or T546_RS0110240)

2. 4-methyl-3-oxo-pentanoyl-ACPNADP+ oxidoreductase, EC 1.1.1.100
   4-methyl-3-oxo-pentanoyl-ACP + H+ + NADPH <-> 4-methyl-3-hydroxy-pentanoyl-ACP + NADP+  (cytosol)
   Genes: T546_RS0119145 or T546_RS0109540 or T546_RS0110050 or T546_RS0116455 or T546_RS0117175 or T546_RS0119825 or T546_RS0110190 or T546_RS0105620

3. 3-methylbutanoyl-ACPmalonyl-[acyl-carrier-protein] C-acyltransferase (decarboxylating), EC 2.3.1.41
   3-methylbutanoyl-ACP,isovaleryl-ACP + H+ + Malonyl-[acyl-carrier protein] -> 5-methyl-3-oxo-hexanoyl-ACP + acyl carrier protein + CO2  (cytosol)
   Genes: (T546_RS0116435 or T546_RS0110345) and (T546_RS0116460 or T546_RS0110745 or T546_RS0110240 or T546_RS0110205 or T546_RS0110420)

4. 5-methyl-3-oxo-hexanoyl-ACPNADP+ oxidoreductase, EC 1.1.1.100
   5-methyl-3-oxo-hexanoyl-ACP + H+ + NADPH <-> 5-methyl-3-hydroxy-hexanoyl-ACP + NADP+  (cytosol)
   Genes: T546_RS0119145 or T546_RS0117175 or T546_RS0109540 or T546_RS0110050 or T546_RS0116455 or T546_RS0105620 or T546_RS0119825 or T546_RS0110190

5. 5-methyl-3-hydroxy-hexanoyl-ACP hydro-lyase, EC 4.2.1.59
   5-methyl-3-hydroxy-hexanoyl-ACP -> 5-methyl-trans-hex-2-enoyl-ACP + H2O  (cytosol)

6. 5mthex2eACP[c][e]:nad[c]P+ oxidoreductase (A-specific), EC 1.3.1.10
   5-methyl-trans-hex-2-enoyl-ACP + H+ + NADPH -> 5-methyl-hexanoyl-ACP + NADP+  (cytosol)
   Genes: T546_RS0110225

7. 5-methyl-hexanoyl-ACPmalonyl-[acyl-carrier-protein] C-acyltransferase (decarboxylating), EC 2.3.1.41
   5-methyl-hexanoyl-ACP + H+ + Malonyl-[acyl-carrier protein] -> 7-methyl-3-oxo-octanoyl-ACP + acyl carrier protein + CO2  (cytosol)
   Genes: (T546_RS0110205 or T546_RS0110420 or T546_RS0110745 or T546_RS0116460 or T546_RS0110240) and (T546_RS0116435 or T546_RS0110345)

8. 7-methyl-3-oxo-octanoyl-ACPNADP+ oxidoreductase, EC 1.1.1.100
   7-methyl-3-oxo-octanoyl-ACP + H+ + NADPH <-> 7-methyl-3-hydroxy-octanoyl-ACP + NADP+  (cytosol)
   Genes: T546_RS0119145 or T546_RS0116455 or T546_RS0109540 or T546_RS0110050 or T546_RS0117175 or T546_RS0119825 or T546_RS0110190 or T546_RS0105620

9. 7-methyl-3-hydroxy-octanoyl-ACP hydro-lyase, EC 4.2.1.59
   7-methyl-3-hydroxy-octanoyl-ACP -> 7-methyl-trans-oct-2-enoyl-ACP + H2O  (cytosol)

10. 7mtoct2eACP[c][e]:nad[c]P+ oxidoreductase (A-specific), EC 1.3.1.10
   7-methyl-trans-oct-2-enoyl-ACP + H+ + NADPH -> 7-methyl-octanoyl-ACP + NADP+  (cytosol)
   Genes: T546_RS0110225

11. 7-methyl-octanoyl-ACPmalonyl-[acyl-carrier-protein] C-acyltransferase (decarboxylating), EC 2.3.1.41
   7-methyl-octanoyl-ACP + H+ + Malonyl-[acyl-carrier protein] -> 9-methyl-3-oxo-decanoyl-ACP + acyl carrier protein + CO2  (cytosol)
   Genes: (T546_RS0116435 or T546_RS0110345) and (T546_RS0110205 or T546_RS0110420 or T546_RS0116460 or T546_RS0110745 or T546_RS0110240)

12. 9-methyl-3-oxo-decanoyl-ACPNADP+ oxidoreductase, EC 1.1.1.100
   9-methyl-3-oxo-decanoyl-ACP + H+ + NADPH <-> 9-methyl-3-hydroxy-decanoyl-ACP + NADP+  (cytosol)
   Genes: T546_RS0119145 or T546_RS0110190 or T546_RS0119825 or T546_RS0105620 or T546_RS0109540 or T546_RS0110050 or T546_RS0116455 or T546_RS0117175

13. 9-methyl-3-hydroxy-decanoyl-ACP hydro-lyase, EC 4.2.1.59
   9-methyl-3-hydroxy-decanoyl-ACP -> 9-methyl-trans-dec-2-enoyl-ACP + H2O  (cytosol)

14. 9mtdec2eACP[c][e]:nad[c]P+ oxidoreductase (A-specific, EC 1.3.1.10
   9-methyl-trans-dec-2-enoyl-ACP + H+ + NADPH -> 9-methyl-decanoyl-ACP + NADP+  (cytosol)
   Genes: T546_RS0110225

15. 9-methyl-decanoyl-ACPmalonyl-[acyl-carrier-protein] C-acyltransferase (decarboxylating), EC 2.3.1.41
   9-methyl-decanoyl-ACP + H+ + Malonyl-[acyl-carrier protein] -> 11-methyl-3-oxo-dodecanoyl-ACP + acyl carrier protein + CO2  (cytosol)
   Genes: (T546_RS0110345 or T546_RS0116435) and (T546_RS0110745 or T546_RS0116460 or T546_RS0110240 or T546_RS0110205 or T546_RS0110420)

16. 11-methyl-3-oxo-dodecanoyl-ACPNADP+ oxidoreductase, EC 1.1.1.100
   11-methyl-3-oxo-dodecanoyl-ACP + H+ + NADPH <-> 11-methyl-3-hydroxy-dodecanoyl-ACP + NADP+  (cytosol)
   Genes: T546_RS0119145 or T546_RS0119825 or T546_RS0110190 or T546_RS0105620 or T546_RS0110050 or T546_RS0116455 or T546_RS0109540 or T546_RS0117175

17. 11-methyl-3-hydroxy-dodecanoyl-ACP hydro-lyase, EC 4.2.1.59
   11-methyl-3-hydroxy-dodecanoyl-ACP -> 11-methyl-trans-dodec-2-enoyl-ACP + H2O  (cytosol)

18. 11mtddec2eACP[c][e]:nad[c]P+ oxidoreductase (A-specific), EC 1.3.1.10
   11-methyl-trans-dodec-2-enoyl-ACP + H+ + NADPH -> 11-methyl-dodecanoyl-ACP + NADP+  (cytosol)
   Genes: T546_RS0110225

19. 11-methyl-dodecanoyl-ACPmalonyl-[acyl-carrier-protein] C-acyltransferase (decarboxylating), EC 2.3.1.41
   11-methyl-dodecanoyl-ACP + H+ + Malonyl-[acyl-carrier protein] -> 13-methyl-3-oxo-tetra-decanoyl-ACP + acyl carrier protein + CO2  (cytosol)
   Genes: (T546_RS0116435 or T546_RS0110345) and (T546_RS0110420 or T546_RS0110205 or T546_RS0110240 or T546_RS0116460 or T546_RS0110745)

20. 13-methyl-3-oxo-tetra-decanoyl-ACPNADP+ oxidoreductase, EC 1.1.1.100
   13-methyl-3-oxo-tetra-decanoyl-ACP + H+ + NADPH <-> 13-methyl-3-hydroxy-tetra-decanoyl-ACP + NADP+  (cytosol)
   Genes: T546_RS0119145 or T546_RS0109540 or T546_RS0110050 or T546_RS0116455 or T546_RS0117175 or T546_RS0110190 or T546_RS0119825 or T546_RS0105620

21. 13-methyl-3-hydroxy-tetra-decanoyl-ACP hydro-lyase, EC 4.2.1.59
   13-methyl-3-hydroxy-tetra-decanoyl-ACP -> 13-methyl-trans-tetra-dec-2-enoyl-ACP + H2O  (cytosol)

22. 13mtmrs2eACP[c][e]:nad[c]P+ oxidoreductase (A-specific), EC 1.3.1.10
   13-methyl-trans-tetra-dec-2-enoyl-ACP + H+ + NADPH -> 13-methyl-tetra-decanoyl-ACP + NADP+  (cytosol)
   Genes: T546_RS0110225

23. 13-methyl-tetra-decanoyl-ACPmalonyl-[acyl-carrier-protein] C-acyltransferase (decarboxylating), EC 2.3.1.41
   13-methyl-tetra-decanoyl-ACP + H+ + Malonyl-[acyl-carrier protein] -> 15-methyl-3-oxo-hexa-decanoyl-ACP + acyl carrier protein + CO2  (cytosol)
   Genes: (T546_RS0110345 or T546_RS0116435) and (T546_RS0110745 or T546_RS0116460 or T546_RS0110240 or T546_RS0110205 or T546_RS0110420)

24. 15-methyl-3-oxo-hexa-decanoyl-ACPNADP+ oxidoreductase, EC 1.1.1.100
   15-methyl-3-oxo-hexa-decanoyl-ACP + H+ + NADPH <-> 15-methyl-3-hydroxy-hexa-decanoyl-ACP + NADP+  (cytosol)
   Genes: T546_RS0119145 or T546_RS0117175 or T546_RS0116455 or T546_RS0110050 or T546_RS0109540 or T546_RS0105620 or T546_RS0110190 or T546_RS0119825

25. 15-methyl-3-hydroxy-hexa-decanoyl-ACP hydro-lyase, EC 4.2.1.59
   15-methyl-3-hydroxy-hexa-decanoyl-ACP -> 15-methyl-trans-hexa-dec-2-enoyl-ACP + H2O  (cytosol)

26. 15mtpalm2eACP[c][e]:nad[c]P+ oxidoreductase (A-specific), EC 1.3.1.10
   15-methyl-trans-hexa-dec-2-enoyl-ACP + H+ + NADPH -> 15-methyl-hexa-decanoyl-ACP + NADP+  (cytosol)
   Genes: T546_RS0110225

27. 4-methyl-3-oxo-hexanoyl-ACPmalonyl-[acyl-carrier-protein] C-acyltransferase (decarboxylating), EC 2.3.1.41
   2-methylbutanoyl-ACP,2-methylbutyryl-ACP + H+ + Malonyl-[acyl-carrier protein] -> 4-methyl-3-oxo-hexanoyl-ACP + acyl carrier protein + CO2  (cytosol)
   Genes: (T546_RS0110420 or T546_RS0110205 or T546_RS0110240 or T546_RS0116460 or T546_RS0110745) and (T546_RS0110345 or T546_RS0116435)

28. 4-methyl-3-oxo-hexanoyl-ACPNADP+ oxidoreductase, EC 1.1.1.100
   4-methyl-3-oxo-hexanoyl-ACP + H+ + NADPH <-> 4-methyl-3-hydroxy-hexanoyl-ACP + NADP+  (cytosol)
   Genes: T546_RS0119825 or T546_RS0110190 or T546_RS0105620 or T546_RS0110050 or T546_RS0116455 or T546_RS0109540 or T546_RS0117175 or T546_RS0119145

29. 4-methyl-3-hydroxy-hexanoyl-ACP hydro-lyase, EC 4.2.1.59
   4-methyl-3-hydroxy-hexanoyl-ACP -> 4-methyl-trans-hex-2-enoyl-ACP + H2O  (cytosol)

30. 4mthex2eACP[c][e]:nad[c]P+ oxidoreductase (A-specific), EC 1.3.1.10
   4-methyl-trans-hex-2-enoyl-ACP + H+ + NADPH -> 4-methyl-hexanoyl-ACP + NADP+  (cytosol)
   Genes: T546_RS0110225

31. 4-methyl-hexanoyl-ACPmalonyl-[acyl-carrier-protein] C-acyltransferase (decarboxylating), EC 2.3.1.41
   4-methyl-hexanoyl-ACP + H+ + Malonyl-[acyl-carrier protein] -> 6-methyl-3-oxo-octanoyl-ACP + acyl carrier protein + CO2  (cytosol)
   Genes: (T546_RS0110420 or T546_RS0110205 or T546_RS0110240 or T546_RS0116460 or T546_RS0110745) and (T546_RS0110345 or T546_RS0116435)

32. 6-methyl-3-oxo-octanoyl-ACPNADP+ oxidoreductase, EC 1.1.1.100
   6-methyl-3-oxo-octanoyl-ACP + H+ + NADPH <-> 6-methyl-3-hydroxy-octanoyl-ACP + NADP+  (cytosol)
   Genes: T546_RS0119145 or T546_RS0117175 or T546_RS0109540 or T546_RS0116455 or T546_RS0110050 or T546_RS0105620 or T546_RS0119825 or T546_RS0110190

33. 6-methyl-3-hydroxy-octanoyl-ACP hydro-lyase, EC 4.2.1.59
   6-methyl-3-hydroxy-octanoyl-ACP -> 6-methyl-trans-oct-2-enoyl-ACP + H2O  (cytosol)

34. 6mtoct2eACP[c][e]:nad[c]P+ oxidoreductase (A-specific), EC 1.3.1.10
   6-methyl-trans-oct-2-enoyl-ACP + H+ + NADPH -> 6-methyl-octanoyl-ACP + NADP+  (cytosol)
   Genes: T546_RS0110225

35. 6-methyl-octanoyl-ACPmalonyl-[acyl-carrier-protein] C-acyltransferase (decarboxylating), EC 2.3.1.41
   6-methyl-octanoyl-ACP + H+ + Malonyl-[acyl-carrier protein] -> 8-methyl-3-oxo-decanoyl-ACP + acyl carrier protein + CO2  (cytosol)
   Genes: (T546_RS0116435 or T546_RS0110345) and (T546_RS0110240 or T546_RS0116460 or T546_RS0110745 or T546_RS0110420 or T546_RS0110205)

36. 8-methyl-3-oxo-decanoyl-ACPNADP+ oxidoreductase, EC 1.1.1.100
   8-methyl-3-oxo-decanoyl-ACP + H+ + NADPH <-> 8-methyl-3-hydroxy-decanoyl-ACP + NADP+  (cytosol)
   Genes: T546_RS0119145 or T546_RS0109540 or T546_RS0116455 or T546_RS0110050 or T546_RS0117175 or T546_RS0119825 or T546_RS0110190 or T546_RS0105620

37. 8-methyl-3-hydroxy-decanoyl-ACP hydro-lyase, EC 4.2.1.59
   8-methyl-3-hydroxy-decanoyl-ACP -> 8-methyl-trans-dec-2-enoyl-ACP + H2O  (cytosol)

38. 8mtdec2eACP[c][e]:nad[c]P+ oxidoreductase (A-specific), EC 1.3.1.10
   8-methyl-trans-dec-2-enoyl-ACP + H+ + NADPH -> 8-methyl-decanoyl-ACP + NADP+  (cytosol)
   Genes: T546_RS0110225

39. 8-methyl-decanoyl-ACPmalonyl-[acyl-carrier-protein] C-acyltransferase (decarboxylating), EC 2.3.1.41
   8-methyl-decanoyl-ACP + H+ + Malonyl-[acyl-carrier protein] -> 10-methyl-3-oxo-dodecanoyl-ACP + acyl carrier protein + CO2  (cytosol)
   Genes: (T546_RS0110745 or T546_RS0116460 or T546_RS0110240 or T546_RS0110205 or T546_RS0110420) and (T546_RS0110345 or T546_RS0116435)

40. 10-methyl-3-oxo-dodecanoyl-ACPNADP+ oxidoreductase, EC 1.1.1.100
   10-methyl-3-oxo-dodecanoyl-ACP + H+ + NADPH <-> 10-methyl-3-hydroxy-dodecanoyl-ACP + NADP+  (cytosol)
   Genes: T546_RS0119825 or T546_RS0110190 or T546_RS0105620 or T546_RS0110050 or T546_RS0116455 or T546_RS0109540 or T546_RS0117175 or T546_RS0119145

41. 10-methyl-3-hydroxy-dodecanoyl-ACP hydro-lyase, EC 4.2.1.59
   10-methyl-3-hydroxy-dodecanoyl-ACP -> 10-methyl-trans-dodec-2-enoyl-ACP + H2O  (cytosol)

42. 10mtddec2eACP[c][e]:nad[c]P+ oxidoreductase (A-specific), EC 1.3.1.10
   10-methyl-trans-dodec-2-enoyl-ACP + H+ + NADPH -> 10-methyl-dodecanoyl-ACP + NADP+  (cytosol)
   Genes: T546_RS0110225

43. 10-methyl-dodecanoyl-ACPmalonyl-[acyl-carrier-protein] C-acyltransferase (decarboxylating), EC 2.3.1.41
   10-methyl-dodecanoyl-ACP + H+ + Malonyl-[acyl-carrier protein] -> 12-methyl-3-oxo-tetra-decanoyl-ACP + acyl carrier protein + CO2  (cytosol)
   Genes: (T546_RS0110745 or T546_RS0116460 or T546_RS0110240 or T546_RS0110205 or T546_RS0110420) and (T546_RS0116435 or T546_RS0110345)

44. 12-methyl-3-oxo-tetra-decanoyl-ACPNADP+ oxidoreductase, EC 1.1.1.100
   12-methyl-3-oxo-tetra-decanoyl-ACP + H+ + NADPH <-> 12-methyl-3-hydroxy-tetra-decanoyl-ACP + NADP+  (cytosol)
   Genes: T546_RS0119145 or T546_RS0110050 or T546_RS0109540 or T546_RS0116455 or T546_RS0117175 or T546_RS0119825 or T546_RS0110190 or T546_RS0105620

45. 12-methyl-3-hydroxy-tetra-decanoyl-ACP hydro-lyase, EC 4.2.1.59
   12-methyl-3-hydroxy-tetra-decanoyl-ACP -> 12-methyl-trans-tetra-dec-2-enoyl-ACP + H2O  (cytosol)

46. 12mtmrs2eACP[c][e]:nad[c]P+ oxidoreductase (A-specific), EC 1.3.1.10
   12-methyl-trans-tetra-dec-2-enoyl-ACP + H+ + NADPH -> 12-methyl-tetra-decanoyl-ACP + NADP+  (cytosol)
   Genes: T546_RS0110225

47. 12-methyl-tetra-decanoyl-ACPmalonyl-[acyl-carrier-protein] C-acyltransferase (decarboxylating), EC 2.3.1.41
   12-methyl-tetra-decanoyl-ACP + H+ + Malonyl-[acyl-carrier protein] -> 14-methyl-3-oxo-hexa-decanoyl-ACP + acyl carrier protein + CO2  (cytosol)
   Genes: (T546_RS0110345 or T546_RS0116435) and (T546_RS0110205 or T546_RS0110420 or T546_RS0116460 or T546_RS0110745 or T546_RS0110240)

48. 14-methyl-3-oxo-hexa-decanoyl-ACPNADP+ oxidoreductase, EC 1.1.1.100
   14-methyl-3-oxo-hexa-decanoyl-ACP + H+ + NADPH <-> 14-methyl-3-hydroxy-hexa-decanoyl-ACP + NADP+  (cytosol)
   Genes: T546_RS0119145 or T546_RS0119825 or T546_RS0110190 or T546_RS0105620 or T546_RS0110050 or T546_RS0109540 or T546_RS0116455 or T546_RS0117175

49. 14-methyl-3-hydroxy-hexa-decanoyl-ACP hydro-lyase, EC 4.2.1.59
   14-methyl-3-hydroxy-hexa-decanoyl-ACP -> 14-methyl-trans-hexa-dec-2-enoyl-ACP + H2O  (cytosol)

50. 14mtpalm2eACP[c][e]:nad[c]P+ oxidoreductase (A-specific), EC 1.3.1.10
   14-methyl-trans-hexa-dec-2-enoyl-ACP + H+ + NADPH -> 14-methyl-hexa-decanoyl-ACP + NADP+  (cytosol)
   Genes: T546_RS0110225

51. enoyl-[acyl-carrier-protein] reductase (NADPH) (n-C10:0), EC 1.3.1.10
   H+ + NADPH + trans-Dec-2-enoyl-[acyl-carrier protein] -> Decanoyl-ACP (n-C10:0ACP) + NADP+  (cytosol)
   Genes: T546_RS0110225

52. 3-oxoacyl-[acyl-carrier-protein] synthase (n-C12:0), EC 2.3.1.41
   Decanoyl-ACP (n-C10:0ACP) + H+ + Malonyl-[acyl-carrier protein] -> 3-Oxododecanoyl-[acyl-carrier protein] + acyl carrier protein + CO2  (cytosol)
   Genes: (T546_RS0116460 or T546_RS0110745 or T546_RS0110240 or T546_RS0110205 or T546_RS0110420) and (T546_RS0110345 or T546_RS0116435)

53. 3-oxoacyl-[acyl-carrier-protein] reductase (n-C12:0), EC 1.1.1.100
   3-Oxododecanoyl-[acyl-carrier protein] + H+ + NADPH <-> (R)-3-Hydroxydodecanoyl-[acyl-carrier protein] + NADP+  (cytosol)
   Genes: T546_RS0117175 or T546_RS0116455 or T546_RS0109540 or T546_RS0110050 or T546_RS0105620 or T546_RS0110190 or T546_RS0119825 or T546_RS0119145

54. 10mtundec2eACP[c][e]:nad[c]P+ oxidoreductase (A-specific), EC 1.3.1.10
   10-methyl-trans-undec-2-enoyl-ACP + H+ + NADPH -> 10-methyl-undecanoyl-ACP + NADP+  (cytosol)
   Genes: T546_RS0110225

55. 10-methyl-undecanoyl-ACPmalonyl-[acyl-carrier-protein] C-acyltransferase (decarboxylating), EC 2.3.1.41
   10-methyl-undecanoyl-ACP + H+ + Malonyl-[acyl-carrier protein] -> 12-methyl-3-oxo-tridecanoyl-ACP + acyl carrier protein + CO2  (cytosol)
   Genes: (T546_RS0110240 or T546_RS0110745 or T546_RS0116460 or T546_RS0110420 or T546_RS0110205) and (T546_RS0116435 or T546_RS0110345)

56. 12-methyl-3-oxo-tridecanoyl-ACPNADP+ oxidoreductase, EC 1.1.1.100
   12-methyl-3-oxo-tridecanoyl-ACP + H+ + NADPH <-> 12-methyl-3-hydroxy-tridecanoyl-ACP + NADP+  (cytosol)
   Genes: T546_RS0117175 or T546_RS0109540 or T546_RS0116455 or T546_RS0110050 or T546_RS0105620 or T546_RS0119825 or T546_RS0110190 or T546_RS0119145

57. enoyl-[acyl-carrier-protein] reductase (NADPH) (n-C12:0), EC 1.3.1.10
   H+ + NADPH + trans-Dodec-2-enoyl-[acyl-carrier protein] -> Dodecanoyl-ACP (n-C12:0ACP) + NADP+  (cytosol)
   Genes: T546_RS0110225

58. 3-oxoacyl-[acyl-carrier-protein] synthase (n-C14:0), EC 2.3.1.41
   Dodecanoyl-ACP (n-C12:0ACP) + H+ + Malonyl-[acyl-carrier protein] -> 3-Oxotetradecanoyl-[acyl-carrier protein] + acyl carrier protein + CO2  (cytosol)
   Genes: (T546_RS0110345 or T546_RS0116435) and (T546_RS0110745 or T546_RS0116460 or T546_RS0110240 or T546_RS0110205 or T546_RS0110420)

59. 3-oxoacyl-[acyl-carrier-protein] reductase (n-C14:0), EC 1.1.1.100
   3-Oxotetradecanoyl-[acyl-carrier protein] + H+ + NADPH <-> (R)-3-Hydroxytetradecanoyl-[acyl-carrier protein] + NADP+  (cytosol)
   Genes: T546_RS0110190 or T546_RS0119825 or T546_RS0105620 or T546_RS0116455 or T546_RS0110050 or T546_RS0109540 or T546_RS0117175 or T546_RS0119145

60. 12mttritec2eACP[c][e]:nad[c]P+ oxidoreductase (A-specific), EC 1.3.1.10
   12-methyl-trans-tridec-2-enoyl-ACP + H+ + NADPH -> 12-methyl-tridecanoyl-ACP + NADP+  (cytosol)
   Genes: T546_RS0110225

61. 12-methyl-tridecanoyl-ACPmalonyl-[acyl-carrier-protein] C-acyltransferase (decarboxylating), EC 2.3.1.41
   12-methyl-tridecanoyl-ACP + H+ + Malonyl-[acyl-carrier protein] -> 14-methyl-3-oxo-pentadecanoyl-ACP + acyl carrier protein + CO2  (cytosol)
   Genes: (T546_RS0116435 or T546_RS0110345) and (T546_RS0110420 or T546_RS0110205 or T546_RS0110240 or T546_RS0116460 or T546_RS0110745)

62. 14-methyl-3-oxo-pentadecanoyl-ACPNADP+ oxidoreductase, EC 1.1.1.100
   14-methyl-3-oxo-pentadecanoyl-ACP + H+ + NADPH <-> 14-methyl-3-hydroxy-pentadecanoyl-ACP + NADP+  (cytosol)
   Genes: T546_RS0110050 or T546_RS0109540 or T546_RS0116455 or T546_RS0117175 or T546_RS0110190 or T546_RS0119825 or T546_RS0105620 or T546_RS0119145

63. enoyl-[acyl-carrier-protein] reductase (NADPH) (n-C14:0), EC 1.3.1.10
   H+ + NADPH + trans-Tetradec-2-enoyl-[acyl-carrier protein] -> Myristoyl-ACP (n-C14:0ACP) + NADP+  (cytosol)
   Genes: T546_RS0110225

64. 3-oxoacyl-[acyl-carrier-protein] synthase (n-C16:0), EC 2.3.1.41
   H+ + Malonyl-[acyl-carrier protein] + Myristoyl-ACP (n-C14:0ACP) -> 3-Oxohexadecanoyl-[acyl-carrier protein] + acyl carrier protein + CO2  (cytosol)
   Genes: (T546_RS0110345 or T546_RS0116435) and (T546_RS0110205 or T546_RS0110420 or T546_RS0110745 or T546_RS0116460 or T546_RS0110240)

65. 3-oxoacyl-[acyl-carrier-protein] reductase (n-C16:0), EC 1.1.1.100
   3-Oxohexadecanoyl-[acyl-carrier protein] + H+ + NADPH <-> R-3-hydroxypalmitoyl-[acyl-carrier protein] + NADP+  (cytosol)
   Genes: T546_RS0119145 or T546_RS0110190 or T546_RS0119825 or T546_RS0105620 or T546_RS0110050 or T546_RS0109540 or T546_RS0116455 or T546_RS0117175

66. 14mtpentdec2eACP[c][e]:nad[c]P+ oxidoreductase (A-specific), EC 1.3.1.10
   14-methyl-trans-pentadec-2-enoyl-ACP + H+ + NADPH -> 14-methyl-pentadecanoyl-ACP + NADP+  (cytosol)
   Genes: T546_RS0110225

67. enoyl-[acyl-carrier-protein] reductase (NADPH) (n-C16:0), EC 1.3.1.10
   H+ + NADPH + trans-Hexadec-2-enoyl-[acyl-carrier protein] -> NADP+ + Palmitoyl-ACP (n-C16:0ACP)  (cytosol)
   Genes: T546_RS0110225

68. 3-oxoacyl-[acyl-carrier-protein] synthase (n-C18:0), EC 2.3.1.41
   H+ + Malonyl-[acyl-carrier protein] + Palmitoyl-ACP (n-C16:0ACP) -> 3-Oxooctadecanoyl-[acyl-carrier protein] + acyl carrier protein + CO2  (cytosol)
   Genes: (T546_RS0116435 or T546_RS0110345) and (T546_RS0110240 or T546_RS0116460 or T546_RS0110745 or T546_RS0110420 or T546_RS0110205)

69. 3-oxoacyl-[acyl-carrier-protein] reductase (n-C18:0), EC 1.1.1.100
   3-Oxooctadecanoyl-[acyl-carrier protein] + H+ + NADPH <-> (R)-3-Hydroxyoctadecanoyl-[acyl-carrier protein] + NADP+  (cytosol)
   Genes: T546_RS0119145 or T546_RS0119825 or T546_RS0110190 or T546_RS0105620 or T546_RS0116455 or T546_RS0109540 or T546_RS0110050 or T546_RS0117175

70. enoyl-[acyl-carrier-protein] reductase (NADPH) (n-C18:0), EC 1.3.1.10
   H+ + NADPH + trans-octadec-2-enoyl-[acyl-carrier protein] -> NADP+ + Octadecanoyl-ACP (n-C18:0ACP)  (cytosol)
   Genes: T546_RS0110225

71. enoyl-[acyl-carrier-protein] reductase (NADPH) (n-C4:0), EC 1.3.1.10
   But-2-enoyl-[acyl-carrier protein] + H+ + NADPH -> Butyryl-ACP (n-C4:0ACP) + NADP+  (cytosol)
   Genes: T546_RS0110225

72. 3-oxoacyl-[acyl-carrier-protein] synthase (n-C6:0), EC 2.3.1.41
   Butyryl-ACP (n-C4:0ACP) + H+ + Malonyl-[acyl-carrier protein] -> 3-Oxohexanoyl-[acyl-carrier protein] + acyl carrier protein + CO2  (cytosol)
   Genes: (T546_RS0110345 or T546_RS0116435) and (T546_RS0110745 or T546_RS0116460 or T546_RS0110240 or T546_RS0110205 or T546_RS0110420)

73. 3-oxoacyl-[acyl-carrier-protein] reductase (n-C6:0), EC 1.1.1.100
   3-Oxohexanoyl-[acyl-carrier protein] + H+ + NADPH <-> (R)-3-Hydroxyhexanoyl-[acyl-carrier protein] + NADP+  (cytosol)
   Genes: T546_RS0109540 or T546_RS0110050 or T546_RS0116455 or T546_RS0117175 or T546_RS0110190 or T546_RS0119825 or T546_RS0105620 or T546_RS0119145

74. 4mtpent2eACP[c][e]:nad[c]P+ oxidoreductase (A-specific), EC 1.3.1.10
   4-methyl-trans-pent-2-enoyl-ACP + H+ + NADPH -> 4-methyl-pentanoyl-ACP + NADP+  (cytosol)
   Genes: T546_RS0110225

75. 4-methyl-pentanoyl-ACPmalonyl-[acyl-carrier-protein] C-acyltransferase (decarboxylating), EC 2.3.1.41
   4-methyl-pentanoyl-ACP + H+ + Malonyl-[acyl-carrier protein] -> 6-methyl-3-oxo-heptanoyl-ACP + acyl carrier protein + CO2  (cytosol)
   Genes: (T546_RS0116435 or T546_RS0110345) and (T546_RS0116460 or T546_RS0110745 or T546_RS0110240 or T546_RS0110205 or T546_RS0110420)

76. 6-methyl-3-oxo-heptanoyl-ACPNADP+ oxidoreductase, EC 1.1.1.100
   6-methyl-3-oxo-heptanoyl-ACP + H+ + NADPH <-> 6-methyl-3-hydroxy-heptanoyl-ACP + NADP+  (cytosol)
   Genes: T546_RS0105620 or T546_RS0119825 or T546_RS0110190 or T546_RS0117175 or T546_RS0110050 or T546_RS0109540 or T546_RS0116455 or T546_RS0119145

77. enoyl-[acyl-carrier-protein] reductase (NADPH) (n-C6:0), EC 1.3.1.10
   H+ + NADPH + trans-Hex-2-enoyl-[acyl-carrier protein] -> Hexanoyl-ACP (n-C6:0ACP) + NADP+  (cytosol)
   Genes: T546_RS0110225

78. 3-oxoacyl-[acyl-carrier-protein] synthase (n-C8:0), EC 2.3.1.41
   H+ + Hexanoyl-ACP (n-C6:0ACP) + Malonyl-[acyl-carrier protein] -> 3-Oxooctanoyl-[acyl-carrier protein] + acyl carrier protein + CO2  (cytosol)
   Genes: (T546_RS0116435 or T546_RS0110345) and (T546_RS0110205 or T546_RS0110420 or T546_RS0116460 or T546_RS0110745 or T546_RS0110240)

79. 3-oxoacyl-[acyl-carrier-protein] reductase (n-C8:0), EC 1.1.1.100
   3-Oxooctanoyl-[acyl-carrier protein] + H+ + NADPH <-> (R)-3-Hydroxyoctanoyl-[acyl-carrier protein] + NADP+  (cytosol)
   Genes: T546_RS0119145 or T546_RS0105620 or T546_RS0119825 or T546_RS0110190 or T546_RS0117175 or T546_RS0110050 or T546_RS0109540 or T546_RS0116455

80. 6mthept2eACP[c][e]:nad[c]P+ oxidoreductase (A-specific), EC 1.3.1.10
   6-methyl-trans-hept-2-enoyl-ACP + H+ + NADPH -> 6-methyl-heptanoyl-ACP + NADP+  (cytosol)
   Genes: T546_RS0110225

81. 6-methyl-heptanoyl-ACPmalonyl-[acyl-carrier-protein] C-acyltransferase (decarboxylating), EC 2.3.1.41
   6-methyl-heptanoyl-ACP + H+ + Malonyl-[acyl-carrier protein] -> 8-methyl-3-oxo-nonanoyl-ACP + acyl carrier protein + CO2  (cytosol)
   Genes: (T546_RS0110345 or T546_RS0116435) and (T546_RS0110240 or T546_RS0110745 or T546_RS0116460 or T546_RS0110420 or T546_RS0110205)

82. 8-methyl-3-oxo-nonanoyl-ACPNADP+ oxidoreductase, EC 1.1.1.100
   8-methyl-3-oxo-nonanoyl-ACP + H+ + NADPH <-> 8-methyl-3-hydroxy-nonanoyl-ACP + NADP+  (cytosol)
   Genes: T546_RS0119145 or T546_RS0110190 or T546_RS0119825 or T546_RS0105620 or T546_RS0109540 or T546_RS0110050 or T546_RS0116455 or T546_RS0117175

83. enoyl-[acyl-carrier-protein] reductase (NADPH) (n-C8:0), EC 1.3.1.10
   H+ + NADPH + trans-Oct-2-enoyl-[acyl-carrier protein] -> NADP+ + Octanoyl-ACP (n-C8:0ACP)  (cytosol)
   Genes: T546_RS0110225

84. 3-oxoacyl-[acyl-carrier-protein] synthase (n-C10:0), EC 2.3.1.41
   H+ + Malonyl-[acyl-carrier protein] + Octanoyl-ACP (n-C8:0ACP) -> 3-Oxodecanoyl-[acyl-carrier protein] + acyl carrier protein + CO2  (cytosol)
   Genes: (T546_RS0110745 or T546_RS0116460 or T546_RS0110240 or T546_RS0110205 or T546_RS0110420) and (T546_RS0116435 or T546_RS0110345)

85. 3-oxoacyl-[acyl-carrier-protein] reductase (n-C10:0), EC 1.1.1.100
   3-Oxodecanoyl-[acyl-carrier protein] + H+ + NADPH <-> (R)-3-Hydroxydecanoyl-[acyl-carrier protein] + NADP+  (cytosol)
   Genes: T546_RS0119145 or T546_RS0109540 or T546_RS0116455 or T546_RS0110050 or T546_RS0117175 or T546_RS0119825 or T546_RS0110190 or T546_RS0105620

86. 8mtnon2eACP[c][e]:nad[c]P+ oxidoreductase (A-specific), EC 1.3.1.10
   8-methyl-trans-non-2-enoyl-ACP + H+ + NADPH -> 8-methyl-nonanoyl-ACP + NADP+  (cytosol)
   Genes: T546_RS0110225

87. 8-methyl-nonanoyl-ACPmalonyl-[acyl-carrier-protein] C-acyltransferase (decarboxylating), EC 2.3.1.41
   8-methyl-nonanoyl-ACP + H+ + Malonyl-[acyl-carrier protein] -> 10-methyl-3-oxo-undecanoyl-ACP + acyl carrier protein + CO2  (cytosol)
   Genes: (T546_RS0110205 or T546_RS0110420 or T546_RS0110745 or T546_RS0116460 or T546_RS0110240) and (T546_RS0116435 or T546_RS0110345)

88. 10-methyl-3-oxo-undecanoyl-ACPNADP+ oxidoreductase, EC 1.1.1.100
   10-methyl-3-oxo-undecanoyl-ACP + H+ + NADPH <-> 10-methyl-3-hydroxy-undecanoyl-ACP + NADP+  (cytosol)
   Genes: T546_RS0119145 or T546_RS0105620 or T546_RS0110190 or T546_RS0119825 or T546_RS0117175 or T546_RS0116455 or T546_RS0110050 or T546_RS0109540

89. 3-hydroxyacyl-CoA dehydratase (3-hydroxyisobutyryl-CoA), EC 4.2.1.17
   2-Methylprop-2-enoyl-CoA + H2O -> (S)-3-Hydroxyisobutyryl-CoA  (cytosol)
   Genes: T546_RS23310

90. 3-hydroxyacyl-CoA ((R)-3-hydroxybutanoyl-CoA), EC 4.2.1.55
   (R)-3-hydroxybutanoyl-CoA(4-) <-> crotonoyl-CoA(4-) + H2O  (cytosol)
   Genes: T546_RS0110905

91. 3-hydroxyacyl-CoA dehydratase (3-hydroxybutanoyl-CoA), EC 4.2.1.17
   (S)-3-hydroxybutanoyl-CoA(4-) <-> crotonoyl-CoA(4-) + H2O  (cytosol)
   Genes: T546_RS23310

92. 2-Methylprop-2-enoyl-CoA (2-Methylbut-2-enoyl-CoA), EC 4.2.1.17
   2-methylcrotonoyl-CoA(4-) + H2O <-> (2S,3S)-3-hydroxy-2-methylbutanoyl-CoA(4-)  (cytosol)
   Genes: T546_RS23310

93. 3-hydroxyacyl-CoA dehydrogenase (2-Methylacetoacetyl-CoA), EC 1.1.1.35
   (2S,3S)-3-hydroxy-2-methylbutanoyl-CoA(4-) + NAD+ <-> 2-methylacetoacetyl-CoA(4-) + H+ + NADH  (cytosol)
   Genes: unknown gene and T546_RS0110910

94. Fatty-Acid- Coenzyme A Ligase (Tetradecanoate), EC 6.2.1.3
   ATP + CoA + tetradecanoate (n-C14:0) -> AMP + Diphosphate + Tetradecanoyl-CoA (n-C14:0CoA)  (cytosol)
   Genes: T546_RS0110895 or T546_RS0113205

95. C160 Fatty Acid Activation, EC 6.2.1.3
   ATP + CoA + Hexadecanoate (n-C16:0) -> AMP + Palmitoyl-CoA (n-C16:0CoA) + Diphosphate  (cytosol)
   Genes: T546_RS0110895 or T546_RS0113205

96. Fatty-Acid- Coenzyme A Ligase (Hexadecenoate)
   ATP + CoA + Hexadecenoate (n-C16:1) <-> AMP + Hexadecenoyl-CoA (n-C16:1CoA) + Diphosphate  (cytosol)
   Genes: T546_RS0110895 or T546_RS0113205

97. C180 Fatty Acid Activation, EC 6.2.1.3
   ATP + CoA + octadecanoate (n-C18:0) -> AMP + Diphosphate + Stearoyl-CoA (n-C18:0CoA)  (cytosol)
   Genes: T546_RS0113205 or T546_RS0110895

98. C181 Fatty Acid Activation, EC 6.2.1.3
   ATP + CoA + octadecenoate (n-C18:1) -> AMP + Octadecenoyl-CoA (n-C18:1CoA) + Diphosphate  (cytosol)
   Genes: T546_RS0113205 or T546_RS0110895

99. fatty-acid--CoA ligase (ANTEISO15), EC 6.2.1.3
   ATP + CoA + Fatty acid (Anteiso-C15:0) <-> fa4coa,Anteiso-C15:0 CoA Anteisopentadecanoyl-CoA + AMP + Diphosphate  (cytosol)
   Genes: T546_RS0110895 or T546_RS0113205

100. fatty-acid--CoA ligase (ANTEISO17), EC 6.2.1.3
   ATP + CoA + Fatty acid (Anteiso-C17:0) <-> fa12coa,Anteiso-C17:0 CoA Anteisoheptadecanoyl-CoA + AMP + Diphosphate  (cytosol)
   Genes: T546_RS0113205 or T546_RS0110895

101. fatty-acid--CoA ligase (ISO14), EC 6.2.1.3
   ATP + CoA + Fatty acid (Iso-C14:0) <-> AMP + fa1coa,Iso-C14:0 CoA Isotetradecanoyl-CoA + Diphosphate  (cytosol)
   Genes: T546_RS0113205 or T546_RS0110895

102. fatty-acid--CoA ligase (ISO15), EC 6.2.1.3
   ATP + CoA + Fatty acid (Iso-C15:0) <-> AMP + fa3coa,Iso-C15:0 CoA Isopentadecanoyl-CoA + Diphosphate  (cytosol)
   Genes: T546_RS0110895 or T546_RS0113205

103. fatty-acid--CoA ligase (ISO16), EC 6.2.1.3
   ATP + CoA + Fatty acid (iso-C16:0) <-> AMP + fa6coa,Iso-C16:0 CoA Isohexadecanoyl-CoA + Diphosphate  (cytosol)
   Genes: T546_RS0110895 or T546_RS0113205

104. fatty-acid--CoA ligase (ISO17), EC 6.2.1.3
   ATP + CoA + Fatty acid (Iso-C17:0) <-> AMP + fa11coa, Iso-C17:0 CoA Isoheptadecanoyl-CoA + Diphosphate  (cytosol)
   Genes: T546_RS0113205 or T546_RS0110895

105. 3-hydroxyacyl-CoA dehydrogenase (acetoacetyl-CoA), EC 1.1.1.35
   Acetoacetyl-CoA + H+ + NADH <-> (S)-3-hydroxybutanoyl-CoA(4-) + NAD+  (cytosol)
   Genes: T546_RS0110910 and unknown gene

106. 3-hydroxyacyl-CoA dehydrogenase (3-oxohexanoyl-CoA), EC 1.1.1.35
   3-Oxohexanoyl-CoA + H+ + NADH <-> (S)-3-Hydroxyhexanoyl-CoA + NAD+  (cytosol)
   Genes: T546_RS0110910 and unknown gene

107. 3-hydroxyacyl-CoA dehydrogenase (3-oxooctanoyl-CoA), EC 1.1.1.35
   3-Oxooctanoyl-CoA + H+ + NADH <-> (S)-3-Hydroxyoctanoyl-CoA + NAD+  (cytosol)
   Genes: T546_RS0110910 and unknown gene

108. 3-hydroxyacyl-CoA dehydratase (3-hydroxyoctanoyl-CoA), EC 4.2.1.17
   (S)-3-Hydroxyoctanoyl-CoA <-> H2O + trans-Oct-2-enoyl-CoA  (cytosol)
   Genes: T546_RS23310

109. 3-hydroxyacyl-CoA dehydrogenase (3-oxodecanoyl-CoA), EC 1.1.1.35
   3-Oxodecanoyl-CoA + H+ + NADH <-> (S)-3-Hydroxydecanoyl-CoA + NAD+  (cytosol)
   Genes: unknown gene and T546_RS0110910

110. 3-hydroxyacyl-CoA dehydratase (3-hydroxydecanoyl-CoA), EC 4.2.1.17
   (S)-3-Hydroxydecanoyl-CoA <-> trans-Dec-2-enoyl-CoA + H2O  (cytosol)
   Genes: T546_RS23310

111. 3-hydroxyacyl-CoA dehydrogenase (3-oxododecanoyl-CoA), EC 1.1.1.35
   3-Oxododecanoyl-CoA + H+ + NADH <-> (S)-3-Hydroxydodecanoyl-CoA + NAD+  (cytosol)
   Genes: T546_RS0110910 and unknown gene

112. 3-hydroxyacyl-CoA dehydratase (3-hydroxydodecanoyl-CoA), EC 4.2.1.17
   (S)-3-Hydroxydodecanoyl-CoA <-> trans-Dodec-2-enoyl-CoA + H2O  (cytosol)
   Genes: T546_RS23310

113. 3-hydroxyacyl-CoA dehydrogenase (3-oxotetradecanoyl-CoA), EC 1.1.1.35
   3-Oxotetradecanoyl-CoA + H+ + NADH <-> (S)-3-Hydroxytetradecanoyl-CoA + NAD+  (cytosol)
   Genes: T546_RS0110910 and unknown gene

114. 3-hydroxyacyl-CoA dehydratase (3-hydroxytetradecanoyl-CoA), EC 4.2.1.17
   (S)-3-Hydroxytetradecanoyl-CoA <-> H2O + trans-Tetradec-2-enoyl-CoA  (cytosol)
   Genes: T546_RS23310

115. 3-hydroxyacyl-CoA dehydrogenase (3-oxohexadecanoyl-CoA), EC 1.1.1.35
   3-oxopalmitoyl-CoA(4-) + H+ + NADH <-> (S)-3-Hydroxyhexadecanoyl-CoA + NAD+  (cytosol)
   Genes: T546_RS0110910 and unknown gene

116. 3-hydroxyacyl-CoA dehydratase (3-hydroxyhexadecanoyl-CoA), EC 4.2.1.17
   (S)-3-Hydroxyhexadecanoyl-CoA <-> H2O + trans-Hexadec-2-enoyl-CoA  (cytosol)
   Genes: T546_RS23310

117. 3-hydroxyadipyl-CoA dehydrogenase (NADH), EC 1.1.1.35
   (3S)-3-Hydroxyadipyl-CoA + NAD+ -> H+ + NADH + 3-Oxoadipyl-CoA  (cytosol)
   Genes: T546_RS0110910 and unknown gene

118. beta-ketoacyl-ACP synthase, EC 2.3.1.41
   Acetyl-ACP + H+ + Malonyl-[acyl-carrier protein] -> acyl carrier protein + Acetoacetyl-ACP + CO2  (cytosol)
   Genes: (T546_RS0116435 or T546_RS0110345) and (T546_RS0110420 or T546_RS0110205 or T546_RS0110240 or T546_RS0110745 or T546_RS0116460)

119. 3-oxoacyl-[acyl-carrier-protein] reductase (n-C4:0), EC 1.1.1.100
   Acetoacetyl-ACP + H+ + NADPH <-> (3R)-3-Hydroxyacyl-[acyl-carrier protein] + NADP+  (cytosol)
   Genes: T546_RS0119145 or T546_RS0119825 or T546_RS0110190 or T546_RS0105620 or T546_RS0110050 or T546_RS0109540 or T546_RS0116455 or T546_RS0117175